# RNA processing > RNA 3'-end processing

Organism: Amborella trichopoda
Source: MapMan bin assignment (PLAZA 5.0)

RNA processing > RNA 3'-end processing > mRNA polyadenylation (28):
- ATR0661G572
- ATR0767G254
- ATR0745G072
- ATR0680G292
- ATR0753G129
- ATR0827G115
- ATR0810G058
- ATR0820G114
- ATR0827G099
- ATR0752G038
- ATR0807G011
- ATR0051G026
- ATR0705G203
- ATR0691G225
- ATR0568G179
- ATR0051G051
- ATR0165G057
- ATR0684G019
- ATR0697G259
- ATR0824G184
- ATR1125G052
- ATR0665G544
- ATR0680G416
- ATR0307G027
- ATR0681G274
- ATR0568G050
- ATR0665G118
- ATR0739G197

RNA processing > RNA 3'-end processing > snRNA maturation (6):
ATR0037G053, ATR0568G050, ATR0568G179, ATR0605G352, ATR0693G336, ATR1093G023

Identifier: 16.3
Parent bin: RNA processing
Child terms with annotated genes: RNA processing > RNA 3'-end processing > mRNA polyadenylation (28); RNA processing > RNA 3'-end processing > snRNA maturation (6)
